187982.4 (emmamglass/ProbioticsAndWomensHealth): Tetracycline biosynthesis
Organism: Amycolatopsis palatopharyngis
5 reactions and 5 genes.
The model file names no subsystems; reactions are grouped by the subsystem or pathway that their identifiers have in BiGG, VMH, KEGG or MetaCyc, so a group may be only a fragment of its pathway.
Gene identifiers with a prefix, such as ams:AMIS_50680, appear to be sequence matches in KEGG and can belong to other species.

1. rxn07132, EC 1.1.1.-
   18-Carbamoyl-3,5,7,9,11,13,15,17-octaoxo-octadecanoyl-[acp] + NADH + H+ <-> 18-Carbamoyl-9-hydroxy-3,5,7,11,13,15,17-octaoxo-octadecanoyl-[acp] + NAD  (cytosol)
   Genes: ams:AMIS_50680

2. S-adenosyl-L-methionine:pretetramid C-methyltransferase, EC 2.1.1.-, 2.1.1.M31
   1,3,10,11,12-pentahydroxytetracene-2-carboxamide + S-Adenosyl-L-methionine -> 6-Methylpretetramide + S-Adenosyl-homocysteine + H+  (cytosol)
   Genes: bpso:X996_5000 or stre:GZL_08021

3. 6-methylpretetramide,NADPH:oxygen oxidoreductase (4-hydroxylating), EC 1.14.-.-, 1.14.13.232
   NADPH + O2 + H+ + 6-Methylpretetramide -> 4-Hydroxy-6-methylpretetramide + H2O + NADP  (cytosol)
   Genes: kau:B6264_18485

4. R09192
   (1S,4aS,11R,12R,12aR)-3-carbamoyl-1-(dimethylazaniumyl)-4a,7,11,12-tetrahydroxy-11-methyl-4,5,6-trioxo-1,4,4a,5,6,11,12,12a-octahydrotetracen-2-olate + NADPH + H+ <-> Oxytetracycline + NADP  (cytosol)
   Genes: ag:AAZ78341

5. rxn03758
   12-Dehydrotetracycline + NADPH + H+ <-> Tetracycline + NADP  (cytosol)
   Genes: ag:AAZ78341